Alternate Carbon Metabolism in Acidithiobacillus ferrivorans SS3
Subsystem of EMBL GEMs Acidithiobacillus ferrivorans SS3, a genome-scale metabolic model of Acidithiobacillus ferrivorans SS3. It holds 40 reactions and 34 genes.
The model file names no subsystems; reactions are grouped by the subsystem or pathway that their identifiers have in BiGG, VMH, KEGG or MetaCyc, so a group may be only a fragment of its pathway.

- 5-Dehydro-D-gluconate + H+ + NADPH ⇌ D-Gluconate + NADP+ in the cytosol. 5-dehydro-D-gluconate reductase (EC 1.1.1.69), encoded by WP_014028087.1.
- D-Ribulose 5-phosphate ⇌ D-Arabinose 5-phosphate in the cytosol. Arabinose-5-phosphate isomerase (EC 5.3.1.13), encoded by WP_041650010.1.
- N-acetylmuramate 6-phosphate + H2O → N-Acetyl-D-glucosamine 6-phosphate + D-Lactate in the cytosol. N-acetylmuramate 6-phosphate hydrolase (EC 4.2.1.126), no gene assigned.
- Methanol + NAD+ ⇌ Formaldehyde + H+ + NADH in the cytosol. Alcohol dehydrogenase (methanol) (EC 1.1.1.244), no gene assigned.
- D-Glyceraldehyde + H+ + NADH ⇌ Glycerol + NAD+ in the cytosol. Alcohol dehydrogenase (glycerol) (EC 1.1.1.72), encoded by WP_014029657.1.
- D Arabinose ⇌ D-Ribulose in the cytosol. L-fucose isomerase (EC 5.3.1.3), encoded by WP_014029426.1.
- H2O + Cyclic diguanosine monophosphate → H+ + 5-Phosphoguanylyl(3->5)guanosine in the cytosol. 3,5-cyclic-nucleotide phosphodiesterase, encoded by WP_014027536.1 or WP_014028201.1 or WP_014028740.1 or WP_014028749.1 or WP_014028983.1 or WP_014029459.1 or WP_014029832.1.
- 2,4-Dihydroxyhept-2-enedioate → Pyruvate + Succinic semialdehyde in the cytosol. 2,4-dihydroxyhept-2-ene-1,7-dioic acid aldolase (EC 4.1.2.52), no gene assigned.
- H2O + Sucrose 6-phosphate → D-Fructose + D-Glucose 6-phosphate in the cytosol. Beta-fructofuranosidase (EC 3.2.1.26), no gene assigned.
- ATP + D-Fructose → ADP + D-Fructose 6-phosphate + H+ in the cytosol. Hexokinase (D-fructose:ATP) (EC 2.7.1.4), encoded by WP_014029064.1.
- D-Glucose 1-phosphate ⇌ D-Glucose 6-phosphate in the cytosol. Phosphoglucomutase (EC 5.4.2.5), encoded by WP_014029382.1.
- ATP + D-Fructose 1-phosphate → ADP + D-Fructose 1,6-bisphosphate + H+ in the cytosol. Fructose-1-phosphate kinase (EC 2.7.1.56), encoded by WP_014029387.1.
- Glycerol 3-phosphate + NADP+ ⇌ Dihydroxyacetone phosphate + H+ + NADPH in the cytosol. Glycerol-3-phosphate dehydrogenase (NADP) (EC 1.1.1.94), encoded by WP_014028680.1.
- Hydroxypyruvate ⇌ 2-Hydroxy-3-oxopropanoate in the cytosol. Hydroxypyruvate isomerase (EC 5.3.1.22), no gene assigned.
- 2-Hydroxy-3-oxopropanoate + H+ + NADH ⇌ (R)-Glycerate + NAD+ in the cytosol. Tartronate semialdehyde reductase (EC 1.1.1.60), no gene assigned.
- H+ + Hydroxypyruvate + NADH → (R)-Glycerate + NAD+ in the cytosol. Hydroxypyruvate reductase (NADH) (EC 1.1.1.81), encoded by WP_014028250.1.
- H2O + L-Lactaldehyde + NAD+ → 2 H+ + L-Lactate + NADH in the cytosol. Lactaldehyde dehydrogenase (EC 1.2.1.22), encoded by WP_014029657.1.
- 2-Phosphoglycolate + H2O → Glycolate + Phosphate in the cytosol. Phosphoglycolate phosphatase (EC 3.1.3.18), encoded by WP_014027689.1 or WP_014028506.1 or WP_014028730.1.
- Glycolate + Ubiquinone-8 → Glyoxylate + Ubiquinol-8 in the cytosol. Glycolate oxidase, encoded by (WP_014030502.1 and WP_041650087.1) or (WP_014030500.1 and WP_014030502.1 and WP_041650087.1).
- Glycolate + Menaquinone 8 → Glyoxylate + Menaquinol 8 in the cytosol. Glycolate oxidase, encoded by (WP_014027590.1 and WP_014029420.1) or (WP_014030502.1 and WP_041650087.1) or (WP_014030500.1 and WP_014030502.1 and WP_041650087.1).
- 2-Demethylmenaquinone 8 + Glycolate → 2-Demethylmenaquinol 8 + Glyoxylate in the cytosol. Glycolate oxidase, encoded by (WP_014030502.1 and WP_041650087.1) or (WP_014030500.1 and WP_014030502.1 and WP_041650087.1).
- D-Mannose 1-phosphate ⇌ D-Mannose 6-phosphate in the cytosol. Phosphomannomutase (EC 5.4.2.8), encoded by WP_014029197.1.
- 2-Oxobutanoate + CoA + Ferredoxin (oxidized form 4:2) ⇌ CO2 + H+ + Propanoyl-CoA + Ferredoxin (reduced form 4:2) in the cytosol. Pyruvate synthase, no gene assigned.
- Phosphate + Propanoyl-CoA → CoA + Propanoyl phosphate in the cytosol. Phosphate acetyltransferase (EC 2.3.1.8), no gene assigned.
- ADP + Propanoyl phosphate ⇌ ATP + Propionate (n-C3:0) in the cytosol. Propionate kinase (EC 2.7.2.15), encoded by WP_014029384.1.
- Alpha-D-Ribose 1-phosphate ⇌ Alpha-D-Ribose 5-phosphate in the cytosol. Phosphopentomutase (EC 5.4.2, 5.4.2.2, 5.4.2.7), encoded by WP_014028478.1.
- UDPglucose ⇌ UDPgalactose in the cytosol. UDPglucose 4-epimerase (EC 5.1.3.2), encoded by WP_014028481.1 or WP_014028594.1 or WP_014030515.1 or WP_014030517.1.
- Maltose + Maltotriose → D-Glucose + Maltotetraose in the cytosol. Amylomaltase (maltotriose) (EC 2.4.1.25), no gene assigned.
- Maltose + Maltotetraose → D-Glucose + Maltopentaose in the cytosol. Amylomaltase (maltotetraose) (EC 2.4.1.25), no gene assigned.
- Maltose + Maltopentaose → D-Glucose + Maltohexaose in the cytosol. Amylomaltase (maltopentaose) (EC 2.4.1.25), no gene assigned.
- Maltose + Maltohexaose → D-Glucose + Maltoheptaose in the cytosol. Amylomaltase (maltohexaose) (EC 2.4.1.25), no gene assigned.
- Maltoheptaose → Maltopentaosyltrehalose in the cytosol. Maltooligosyltrehalose synthase (maltoheptaose), encoded by WP_014028081.1.
- H2O + Maltopentaosyltrehalose → Maltopentaose + Trehalose in the cytosol. Maltooligosyltrehalose trehalohydrolase (maltopentaosyltrehalose), encoded by WP_014028080.1.
- Maltopentaose → Maltotriosyltrehalose in the cytosol. Maltooligosyltrehalose synthase (maltopentaose), encoded by WP_014028081.1.
- H2O + Maltotriosyltrehalose → Maltotriose + Trehalose in the cytosol. Maltooligosyltrehalose trehalohydrolase (maltotriosyltrehalose), encoded by WP_014028080.1.
- Trehalose ⇌ Maltose in the cytosol. Maltose trehalose isomerase (EC 5.4.99.16), encoded by WP_014028078.1.
- Maltohexaose → Maltotetraosyltrehalose in the cytosol. Maltooligosyltrehalose synthase (maltohexaose), encoded by WP_014028081.1.
- H2O + Maltotetraosyltrehalose → Maltotetraose + Trehalose in the cytosol. Maltooligosyltrehalose trehalohydrolase (maltotetraosyltrehalose), encoded by WP_014028080.1.
- Maltotetraose → Maltosyltrehalose in the cytosol. Maltooligosyltrehalose synthase (maltotetraose), encoded by WP_014028081.1.
- H2O + Maltosyltrehalose → Maltose + Trehalose in the cytosol. Maltooligosyltrehalose trehalohydrolase (maltosyltrehalose), encoded by WP_014028080.1.